One subsystem of AGORA2 Lactobacillus ruminis ERR2221165, a genome-scale metabolic model of Lactobacillus ruminis ERR2221165, version 2.01: 23 reactions and 14 genes.
Reactions are grouped by the subsystem they have in other AGORA2 strains.

reaction | equation | compartment | EC | gene rule | PMID
Carbamoyl-Phosphate Synthase (Glutamine-Hydrolysing) | 2 ATP + L-glutamine + H2O + Bicarbonate -> 2 ADP + Carbamoyl phosphate + L-glutamate + 2 H+ + phosphate | cytoplasm | 6.3.5.5 | ERR2221165.contigs.RAST.CDS.2137 and ERR2221165.contigs.RAST.CDS.2136 | -
aspartate carbamoyltransferase | L-aspartate + Carbamoyl phosphate -> N-Carbamoyl-L-aspartate + H+ + phosphate | cytoplasm | 2.1.3.2 | ERR2221165.contigs.RAST.CDS.2134 | -
Dihydroorotase | (S)-dihydroorotate + H2O <-> N-Carbamoyl-L-aspartate + H+ | cytoplasm | 3.5.2.3 | ERR2221165.contigs.RAST.CDS.2135 | -
CTP Synthase (Glutamine) | ATP + L-glutamine + H2O + UTP -> ADP + CTP + L-glutamate + 2 H+ + phosphate | cytoplasm | 6.3.4.2 | ERR2221165.contigs.RAST.CDS.1067 | -
dihydoorotic acid dehydrogenase (quinone8) | (S)-dihydroorotate + Ubiquinone-8 -> Orotate + Ubiquinol-8 | cytoplasm | 1.3.5.2 | ERR2221165.contigs.RAST.CDS.2138 and unknown gene | -
Orotidine-5-phosphate pyrophosphate phosphoribosyltransferase | Orotate + 5-Phospho-alpha-D-ribose 1-diphosphate -> Orotidine 5-phosphate + Diphosphate | cytoplasm | 2.4.2.10 | ERR2221165.contigs.RAST.CDS.2140 | -
Orotidine-5-Phosphate Decarboxylase | H+ + Orotidine 5-phosphate -> CO2 + UMP | cytoplasm | 4.1.1.23 | ERR2221165.contigs.RAST.CDS.2139 | -
dihydroorotic acid (menaquinone-8) | (S)-dihydroorotate + Menaquinone 8 -> Menaquinol 8 + Orotate | cytoplasm | 1.3.5.2 | unknown gene and ERR2221165.contigs.RAST.CDS.2138 | -
Uridine Kinase (ATP:Uridine) | ATP + Uridine -> ADP + H+ + UMP | cytoplasm | 2.7.1.213, 2.7.1.48 | ERR2221165.contigs.RAST.CDS.2019 | -
cytidine kinase (dCTP:Cytidine) | Cytidine + dCTP -> CMP + dCDP + H+ | cytoplasm | 2.7.1.48 | ERR2221165.contigs.RAST.CDS.2019 | -
cytidine kinase (dUTP:Cytidine) | Cytidine + dUTP -> CMP + dUDP + H+ | cytoplasm | 2.7.1.48 | ERR2221165.contigs.RAST.CDS.2019 | -
cytidine kinase (dATP:Cytidine) | Cytidine + dATP -> CMP + dADP + H+ | cytoplasm | 2.7.1.48 | ERR2221165.contigs.RAST.CDS.2019 | -
cytidine kinase (dGTP:Cytidine) | Cytidine + dGTP -> CMP + dGDP + H+ | cytoplasm | 2.7.1.48 | ERR2221165.contigs.RAST.CDS.2019 | -
cytidine kinase (dTTP:Cytidine) | Cytidine + dTTP -> CMP + dTDP + H+ | cytoplasm | 2.7.1.48 | ERR2221165.contigs.RAST.CDS.2019 | -
uridine kinase (GTP:Uridine) | GTP + Uridine -> GDP + H+ + UMP | cytoplasm | 2.7.1.48 | ERR2221165.contigs.RAST.CDS.2019 | -
uridine kinase (ITP:Uridine) | ITP(3-) + Uridine -> H+ + IDP(3-) + UMP | cytoplasm | 2.7.1.48 | ERR2221165.contigs.RAST.CDS.2019 | -
uridine kinase (UTP:Uridine) | Uridine + UTP -> H+ + UDP + UMP | cytoplasm | 2.7.1.48 | ERR2221165.contigs.RAST.CDS.2019 | -
uridine kinase (dCTP:Uridine) | dCTP + Uridine -> dCDP + H+ + UMP | cytoplasm | 2.7.1.48 | ERR2221165.contigs.RAST.CDS.2019 | -
uridine kinase (dUTP:Uridine) | dUTP + Uridine -> dUDP + H+ + UMP | cytoplasm | 2.7.1.48 | ERR2221165.contigs.RAST.CDS.2019 | -
uridine kinase (dATP:Uridine) | dATP + Uridine -> dADP + H+ + UMP | cytoplasm | 2.7.1.48 | ERR2221165.contigs.RAST.CDS.2019 | -
uridine kinase (dGTP:Uridine) | dGTP + Uridine -> dGDP + H+ + UMP | cytoplasm | 2.7.1.48 | ERR2221165.contigs.RAST.CDS.2019 | -
uridine kinase (dTTP:Uridine) | dTTP + Uridine -> dTDP + H+ + UMP | cytoplasm | 2.7.1.48 | ERR2221165.contigs.RAST.CDS.2019 | -
yUMP synthetase | alpha-D-Ribose 5-phosphate + uracil <-> H2O + Pseudouridine 5-phosphate | cytoplasm | 4.2.1.70 | (ERR2221165.contigs.RAST.CDS.1367 and ERR2221165.contigs.RAST.CDS.1036) or (ERR2221165.contigs.RAST.CDS.508 and unknown genes and ERR2221165.contigs.RAST.CDS.2001 and unknown gene and ERR2221165.contigs.RAST.CDS.2132) | -

Genes: ERR2221165.contigs.RAST.CDS.2134, ERR2221165.contigs.RAST.CDS.2137, ERR2221165.contigs.RAST.CDS.2136, ERR2221165.contigs.RAST.CDS.1067, ERR2221165.contigs.RAST.CDS.2138, ERR2221165.contigs.RAST.CDS.2135, ERR2221165.contigs.RAST.CDS.2139, ERR2221165.contigs.RAST.CDS.2140, ERR2221165.contigs.RAST.CDS.2019, ERR2221165.contigs.RAST.CDS.1367, ERR2221165.contigs.RAST.CDS.1036, ERR2221165.contigs.RAST.CDS.508, ERR2221165.contigs.RAST.CDS.2001, ERR2221165.contigs.RAST.CDS.2132

Subsystem: Pyrimidine synthesis